Complex: Predicted complex ACD-BKGD-BRCA1-CENPB and others
Organism: Homo sapiens
Complex Portal accession: CPX-26111

Components:
- PGP (Phosphoglycolate phosphatase, UniProt A6NDG6)
- RAD51B (DNA repair protein RAD51 homolog 2, UniProt O15315)
- MED7 (Mediator of RNA polymerase II transcription subunit 7, UniProt O43513)
- SH3BP5 (SH3 domain-binding protein 5, UniProt O60239)
- CLUH (Clustered mitochondria protein homolog, UniProt O75153)
- RP2 (Protein XRP2, UniProt O75695)
- ZWINT (Outer kinetochore KNL1 complex subunit ZWINT, UniProt O95229)
- SBF1 (Myotubularin-related protein 5, UniProt O95248)
- NFATC1 (Nuclear factor of activated T-cells, cytoplasmic 1, UniProt O95644)
- CENPB (Major centromere autoantigen B, UniProt P07199)
- ERCC1 (DNA excision repair protein ERCC-1, UniProt P07992)
- PML (Protein PML, UniProt P29590)
- BRCA1 (Breast cancer type 1 susceptibility protein, UniProt P38398)
- YLPM1 (YLP motif-containing protein 1, UniProt P49750)
- GTF2B (Transcription initiation factor IIB, UniProt Q00403)
- NHLH2 (Helix-loop-helix protein 2, UniProt Q02577)
- CENPC (Centromere protein C, UniProt Q03188)
- TP53BP1 (TP53-binding protein 1, UniProt Q12888)
- NBR1 (Next to BRCA1 gene 1 protein, UniProt Q14596)
- RALBP1 (RalA-binding protein 1, UniProt Q15311)
- LRRC41 (Leucine-rich repeat-containing protein 41, UniProt Q15345)
- TERF2 (Telomeric repeat-binding factor 2, UniProt Q15554)
- NCOA2 (Nuclear receptor coactivator 2, UniProt Q15596)
- TSC22D1 (TSC22 domain family protein 1, UniProt Q15714)
- GON4L (GON-4-like protein, UniProt Q3T8J9)
- HMBOX1 (Homeobox-containing protein 1, UniProt Q6NT76)
- TAPT1 (Transmembrane anterior posterior transformation protein 1 homolog, UniProt Q6NXT6)
- HDIP1 (UPF0547 protein C16orf87, UniProt Q6PH81)
- PLXDC2 (Plexin domain-containing protein 2, UniProt Q6UX71)
- NUFIP2 (FMR1-interacting protein NUFIP2, UniProt Q7Z417)
- DTWD2 (tRNA-uridine aminocarboxypropyltransferase 2, UniProt Q8NBA8)
- GEMIN5 (Gem-associated protein 5, UniProt Q8TEQ6)
- CENPI (Centromere protein I, UniProt Q92674)
- RAD50 (DNA repair protein RAD50, UniProt Q92878)
- NEUROG1 (Neurogenin-1, UniProt Q92886)
- ERCC4 (DNA repair endonuclease XPF, UniProt Q92889)
- ACD (Adrenocortical dysplasia protein homolog, UniProt Q96AP0)
- PPWD1 (Peptidylprolyl isomerase domain and WD repeat-containing protein 1, UniProt Q96BP3)
- CENPT (Centromere protein T, UniProt Q96BT3)
- HES6 (Transcription cofactor HES-6, UniProt Q96HZ4)
- RNF2 (E3 ubiquitin-protein ligase RING2, UniProt Q99496)
- DPYSL5 (Dihydropyrimidinase-related protein 5, UniProt Q9BPU6)
- TINF2 (TERF1-interacting nuclear factor 2, UniProt Q9BSI4)
- BKGD (Beta-keto L-gulonate decarboxylase, UniProt Q9H0W9)
- SH3BGRL3 (SH3 domain-binding glutamic acid-rich-like protein 3, UniProt Q9H299)
- DHX35 (Probable ATP-dependent RNA helicase DHX35, UniProt Q9H5Z1)
- TDRD3 (Tudor domain-containing protein 3, UniProt Q9H7E2)
- DCLRE1B (5' exonuclease Apollo, UniProt Q9H816)
- NOP10 (H/ACA ribonucleoprotein complex subunit 3, UniProt Q9NPE3)
- INTS7 (Integrator complex subunit 7, UniProt Q9NVH2)
- TERF2IP (Telomeric repeat-binding factor 2-interacting protein 1, UniProt Q9NYB0)
- MED11 (Mediator of RNA polymerase II transcription subunit 11, UniProt Q9P086)
- CNOT7 (CCR4-NOT transcription complex subunit 7, UniProt Q9UIV1)
- FBXL3 (F-box/LRR-repeat protein 3, UniProt Q9UKT7)
- EXOC6B (Exocyst complex component 6B, UniProt Q9Y2D4)
- COMMD3-BMI1 (UniProt R4GMX3)

Evidence: machine learning method evidence used in automatic assertion (ECO:0008004)